One subsystem of Pdigitatum (Penicillium-GEMs), a genome-scale metabolic model of Penicillium digitatum: 3 reactions and 4 genes.
The model file names no subsystems; reactions are grouped by the subsystem or pathway that their identifiers have in BiGG, VMH, KEGG or MetaCyc, so a group may be only a fragment of its pathway.

- an L-1-phosphatidyl-inositol + ATP → ADP + a 1-phosphatidyl-1D-myo-inositol 3-phosphate + H+ in the CCO-CYTOSOL. no name ENZRXN-17012, encoded by (445) and (2472).
- a 1-phosphatidyl-1D-myo-inositol 3-phosphate + ATP → H+ + 1-phosphatidyl-1D-myo-inositol 3,5-bisphosphate + ADP in the CCO-CYTOSOL. no name ENZRXN66-686, encoded by 5704.
- H2O + 1-phosphatidyl-1D-myo-inositol 3,5-bisphosphate → a 1-phosphatidyl-1D-myo-inositol 3-phosphate + phosphate in the CCO-CYTOSOL. no name ENZRXN-17114, encoded by 215.

Subsystem: 3-phosphoinositide biosynthesis